Regulon: Carubv10026891m.g targets
Species: Capsella rubella
Database: PlantRegMap
Method: promoter scan with the factor's binding motif, no further support

Genes with the motif in their promoter (318):
Carubv10001305m.g, Carubv10002855m.g, Carubv10016164m.g, Carubv10015671m.g, Carubv10007753m.g, Carubv10019641m.g, Carubv10028513m.g, Carubv10002822m.g, Carubv10026480m.g, Carubv10020127m.g, Carubv10015396m.g, Carubv10026326m.g, Carubv10010851m.g, Carubv10017967m.g, Carubv10007412m.g, Carubv10011799m.g, Carubv10018372m.g, Carubv10016793m.g, Carubv10013991m.g, Carubv10010935m.g, Carubv10023679m.g, Carubv10001798m.g, Carubv10001687m.g, Carubv10003487m.g, Carubv10017489m.g,
Carubv10006627m.g, Carubv10007370m.g, Carubv10018590m.g, Carubv10011732m.g, Carubv10000277m.g, Carubv10013951m.g, Carubv10026494m.g, Carubv10023914m.g, Carubv10009084m.g, Carubv10020781m.g, Carubv10022713m.g, Carubv10003110m.g, Carubv10009896m.g, Carubv10013124m.g, Carubv10021738m.g, Carubv10024418m.g, Carubv10012020m.g, Carubv10021674m.g, Carubv10007406m.g, Carubv10014847m.g, Carubv10006582m.g, Carubv10011987m.g, Carubv10019052m.g, Carubv10015116m.g, Carubv10021634m.g,
Carubv10014212m.g, Carubv10003821m.g, Carubv10020979m.g, Carubv10015795m.g, Carubv10001491m.g, Carubv10000833m.g, Carubv10016687m.g, Carubv10022479m.g, Carubv10009922m.g, Carubv10022376m.g, Carubv10009332m.g, Carubv10013518m.g, Carubv10020967m.g, Carubv10008382m.g, Carubv10013459m.g, Carubv10017252m.g, Carubv10014034m.g, Carubv10005349m.g, Carubv10023225m.g, Carubv10005990m.g, Carubv10012157m.g, Carubv10020509m.g, Carubv10005610m.g, Carubv10020391m.g, Carubv10021157m.g,
Carubv10023543m.g, Carubv10026354m.g, Carubv10022124m.g, Carubv10022441m.g, Carubv10021549m.g, Carubv10001536m.g, Carubv10026565m.g, Carubv10007768m.g, Carubv10022324m.g, Carubv10004897m.g, Carubv10015978m.g, Carubv10010724m.g, Carubv10016472m.g, Carubv10024328m.g, Carubv10018829m.g, Carubv10022442m.g, Carubv10014643m.g, Carubv10026666m.g, Carubv10014528m.g, Carubv10012431m.g, Carubv10008516m.g, Carubv10019809m.g, Carubv10000617m.g, Carubv10022463m.g, Carubv10020740m.g,
Carubv10006921m.g, Carubv10016623m.g, Carubv10022202m.g, Carubv10016681m.g, Carubv10011710m.g, Carubv10011062m.g, Carubv10019276m.g, Carubv10008842m.g, Carubv10006537m.g, Carubv10010758m.g, Carubv10024181m.g, Carubv10016744m.g, Carubv10009478m.g, Carubv10001030m.g, Carubv10028167m.g, Carubv10021848m.g, Carubv10017477m.g, Carubv10016864m.g, Carubv10021214m.g, Carubv10021222m.g, Carubv10001611m.g, Carubv10022458m.g, Carubv10021998m.g, Carubv10008055m.g, Carubv10019251m.g,
Carubv10012564m.g, Carubv10013046m.g, Carubv10020572m.g, Carubv10017838m.g, Carubv10017071m.g, Carubv10026564m.g, Carubv10011843m.g, Carubv10027001m.g, Carubv10028327m.g, Carubv10017847m.g, Carubv10005301m.g, Carubv10026634m.g, Carubv10009385m.g, Carubv10024772m.g, Carubv10013122m.g, Carubv10028324m.g, Carubv10013735m.g, Carubv10025441m.g, Carubv10009986m.g, Carubv10026834m.g, Carubv10003765m.g, Carubv10007647m.g, Carubv10023267m.g, Carubv10012344m.g, Carubv10017394m.g,
Carubv10023011m.g, Carubv10027877m.g, Carubv10023089m.g, Carubv10027814m.g, Carubv10001907m.g, Carubv10002894m.g, Carubv10004051m.g, Carubv10021219m.g, Carubv10024774m.g, Carubv10011482m.g, Carubv10019145m.g, Carubv10018894m.g, Carubv10003060m.g, Carubv10006502m.g, Carubv10021761m.g, Carubv10018080m.g, Carubv10010068m.g, Carubv10001850m.g, Carubv10010611m.g, Carubv10006006m.g, Carubv10021894m.g, Carubv10026304m.g, Carubv10004190m.g, Carubv10005161m.g, Carubv10000183m.g,
Carubv10006522m.g, Carubv10028447m.g, Carubv10002373m.g, Carubv10005257m.g, Carubv10005855m.g, Carubv10015119m.g, Carubv10025130m.g, Carubv10001307m.g, Carubv10000763m.g, Carubv10009014m.g, Carubv10025593m.g, Carubv10025617m.g, Carubv10027725m.g, Carubv10021291m.g, Carubv10001975m.g, Carubv10022865m.g, Carubv10013370m.g, Carubv10005697m.g, Carubv10028473m.g, Carubv10024938m.g, Carubv10006125m.g, Carubv10005957m.g, Carubv10023698m.g, Carubv10006990m.g, Carubv10000095m.g,
Carubv10027256m.g, Carubv10026883m.g, Carubv10023821m.g, Carubv10021128m.g, Carubv10021254m.g, Carubv10023005m.g, Carubv10017763m.g, Carubv10002114m.g, Carubv10018461m.g, Carubv10021303m.g, Carubv10019171m.g, Carubv10011063m.g, Carubv10014048m.g, Carubv10010050m.g, Carubv10009742m.g, Carubv10020064m.g, Carubv10021722m.g, Carubv10019089m.g, Carubv10021575m.g, Carubv10020026m.g, Carubv10026174m.g, Carubv10025367m.g, Carubv10023507m.g, Carubv10008355m.g, Carubv10021477m.g,
Carubv10018155m.g, Carubv10023148m.g, Carubv10000989m.g, Carubv10013435m.g, Carubv10027233m.g, Carubv10018858m.g, Carubv10013298m.g, Carubv10015147m.g, Carubv10009642m.g, Carubv10006177m.g, Carubv10021078m.g, Carubv10018769m.g, Carubv10015751m.g, Carubv10009397m.g, Carubv10025309m.g, Carubv10017359m.g, Carubv10008810m.g, Carubv10028615m.g, Carubv10026292m.g, Carubv10003461m.g, Carubv10012661m.g, Carubv10024902m.g, Carubv10021090m.g, Carubv10028191m.g, Carubv10021746m.g,
Carubv10006297m.g, Carubv10016889m.g, Carubv10006781m.g, Carubv10003709m.g, Carubv10026324m.g, Carubv10000541m.g, Carubv10027533m.g, Carubv10015767m.g, Carubv10018774m.g, Carubv10011884m.g, Carubv10028280m.g, Carubv10003614m.g, Carubv10011612m.g, Carubv10016997m.g, Carubv10021652m.g, Carubv10005718m.g, Carubv10012151m.g, Carubv10001454m.g, Carubv10019053m.g, Carubv10027632m.g, Carubv10009765m.g, Carubv10020167m.g, Carubv10007118m.g, Carubv10020035m.g, Carubv10006229m.g,
Carubv10010574m.g, Carubv10021591m.g, Carubv10026738m.g, Carubv10017991m.g, Carubv10016302m.g, Carubv10003105m.g, Carubv10011597m.g, Carubv10020938m.g, Carubv10016621m.g, Carubv10002195m.g, Carubv10003315m.g, Carubv10007761m.g, Carubv10021905m.g, Carubv10026823m.g, Carubv10025382m.g, Carubv10015807m.g, Carubv10027477m.g, Carubv10010253m.g, Carubv10012088m.g, Carubv10019395m.g, Carubv10010427m.g, Carubv10013058m.g, Carubv10024051m.g, Carubv10025907m.g, Carubv10028439m.g,
Carubv10028460m.g, Carubv10015042m.g, Carubv10006551m.g, Carubv10016638m.g, Carubv10023542m.g, Carubv10009079m.g, Carubv10015935m.g, Carubv10002196m.g, Carubv10018008m.g, Carubv10014044m.g, Carubv10005865m.g, Carubv10017602m.g, Carubv10023499m.g, Carubv10025458m.g, Carubv10019124m.g, Carubv10017937m.g, Carubv10008231m.g, Carubv10022604m.g
